A KEGG organism pathway
Organism: Sinomonas cyclohexanicum (Prokaryotes > Bacteria > Actinomycetota > Sinomonas)
The steps and any description are KEGG's general ones. This genome's genes are matched to them by orthology.

Reaction sequence 1 (genes listed for only part of it):
Step 1: 3,4-Dihydroxyphenylacetate <=> 2-Hydroxy-5-carboxymethylmuconate semialdehyde. Reaction R03303. No gene is listed for this step.
Step 2: 2-Hydroxy-5-carboxymethylmuconate semialdehyde <=> 5-Carboxymethyl-2-hydroxymuconate. 2-Hydroxy-5-carboxymethylmuconate semialdehyde + NAD+ + H2O <=> 5-Carboxymethyl-2-hydroxymuconate + NADH + H+ (R04418, EC 1.1.1.312, 1.2.1.60). Catalysed by 5-carboxymethyl-2-hydroxymuconic-semialdehyde dehydrogenase: SCMU_24620; 2-hydroxy-4-carboxymuconate semialdehyde hemiacetal dehydrogenase: pcmB (SCMU_02420).
Step 3: 5-Carboxymethyl-2-hydroxymuconate => 5-Carboxy-2-oxohept-3-enedioate. Reaction R04379. No gene is listed for this step.
Step 4: 5-Carboxy-2-oxohept-3-enedioate => 2-Hydroxyhepta-2,4-dienedioate. 5-Carboxy-2-oxohept-3-enedioate <=> 2-Hydroxyhepta-2,4-dienedioate + CO2 (R04380, EC 4.1.1.68). Catalysed by 5-oxopent-3-ene-1,2,5-tricarboxylate decarboxylase / 2-hydroxyhepta-2,4-diene-1,7-dioate isomerase: SCMU_24600.
Step 5: 2-Hydroxyhepta-2,4-dienedioate <=> 2-Oxohept-3-enedioate. 2-Oxohept-3-enedioate <=> 2-Hydroxyhepta-2,4-dienedioate (R04134, EC 5.3.3.-). Catalysed by 5-oxopent-3-ene-1,2,5-tricarboxylate decarboxylase / 2-hydroxyhepta-2,4-diene-1,7-dioate isomerase: SCMU_24600.

Further reactions:
* L-Tyrosine <=> 3-(4-Hydroxyphenyl)pyruvate. L-Tyrosine + 2-Oxoglutarate <=> 3-(4-Hydroxyphenyl)pyruvate + L-Glutamate (R00734, EC 2.6.1.1, 2.6.1.9). Catalysed by aspartate aminotransferase: SCMU_30320; histidinol-phosphate aminotransferase: pat_1 (SCMU_02170), hisC (SCMU_16280), pat_2 (SCMU_38040).
* Tyramine => 4-Hydroxyphenylacetaldehyde. Tyramine + H2O + Oxygen <=> 4-Hydroxyphenylacetaldehyde + Ammonia + Hydrogen peroxide (R02382, EC 1.4.3.21). Catalysed by primary-amine oxidase: tynA (SCMU_24680), SCMU_40720.
* Maleylpyruvate <=> 3-Fumarylpyruvate (R03868, EC 5.2.1.4). Catalysed by maleylpyruvate isomerase: SCMU_16750.
* 3-Fumarylpyruvate => Pyruvate + Fumarate. 3-Fumarylpyruvate + H2O <=> Fumarate + Pyruvate (R01085, EC 3.7.1.5). Catalysed by acylpyruvate hydrolase: SCMU_01990.
* 4-Hydroxyphenylacetate => 3,4-Dihydroxyphenylacetate. 4-Hydroxyphenylacetate + Oxygen + NADH + H+ <=> 3,4-Dihydroxyphenylacetate + NAD+ + H2O (R02698, EC 1.14.14.9). Catalysed by anthranilate 3-monooxygenase (FAD) / 4-hydroxyphenylacetate 3-monooxygenase: SCMU_01870.
* 2-Hydroxy-5-carboxymethylmuconate semialdehyde <=> 5-Carboxymethyl-2-hydroxymuconate. 2-Hydroxy-5-carboxymethylmuconate semialdehyde + NADP+ + H2O <=> 5-Carboxymethyl-2-hydroxymuconate + NADPH + H+ (R04419, EC 1.1.1.312). Catalysed by 2-hydroxy-4-carboxymuconate semialdehyde hemiacetal dehydrogenase: pcmB.
* 2-Hydroxyhepta-2,4-dienedioate => 2,4-Dihydroxyhept-2-enedioate. 2-Hydroxyhepta-2,4-dienedioate + H2O <=> 2,4-Dihydroxyhept-2-enedioate (R06897, EC 4.2.1.-). Catalysed by 2-oxo-hept-3-ene-1,7-dioate hydratase: hpcG (SCMU_24640).
* 2,4-Dihydroxyhept-2-enedioate => Succinate semialdehyde. Succinate semialdehyde + Pyruvate <=> 2,4-Dihydroxyhept-2-enedioate (R01647, EC 4.1.2.52). Catalysed by 4-hydroxy-2-oxoheptanedioate aldolase: SCMU_11010, hpcH (SCMU_24650), hpaI (SCMU_38780), SCMU_40060.
* Succinate semialdehyde => Succinate. Succinate semialdehyde + NAD+ + H2O <=> Succinate + NADH + H+ (R00713, EC 1.2.1.16). Catalysed by succinate-semialdehyde dehydrogenase / glutarate-semialdehyde dehydrogenase: SCMU_00840, SCMU_05180, SCMU_12780, gabD2 (SCMU_35240), ssdA (SCMU_36430), SCMU_37610.
* Succinate semialdehyde => Succinate. Succinate semialdehyde + NADP+ + H2O <=> Succinate + NADPH + H+ (R00714, EC 1.2.1.16, 1.2.1.79). Catalysed by succinate-semialdehyde dehydrogenase / glutarate-semialdehyde dehydrogenase: SCMU_00840, SCMU_05180, SCMU_12780, gabD2, ssdA, SCMU_37610.
* 2-Oxohept-3-enedioate => 2,4-Dihydroxyhept-2-enedioate. 2-Oxohept-3-enedioate + H2O <=> 2,4-Dihydroxyhept-2-enedioate (R04132, EC 4.2.1.-). Catalysed by 2-oxo-hept-3-ene-1,7-dioate hydratase: hpcG.
* Dopamine => 3,4-Dihydroxyphenylacetaldehyde. Dopamine + H2O + Oxygen <=> 3,4-Dihydroxyphenylacetaldehyde + Ammonia + Hydrogen peroxide (R04300, EC 1.4.3.21). Catalysed by primary-amine oxidase: tynA, SCMU_40720.
* 3-Hydroxyphenylacetate => 3,4-Dihydroxyphenylacetate. 3-Hydroxyphenylacetate + Oxygen + NADH + H+ <=> 3,4-Dihydroxyphenylacetate + NAD+ + H2O (R03299, EC 1.14.14.9). Catalysed by anthranilate 3-monooxygenase (FAD) / 4-hydroxyphenylacetate 3-monooxygenase: SCMU_01870.
* 3,4-Dihydroxyphenylethyleneglycol <=> 3,4-Dihydroxymandelaldehyde. 3,4-Dihydroxyphenylethyleneglycol + NAD+ <=> 3,4-Dihydroxymandelaldehyde + NADH + H+ (R04880, EC 1.1.1.1). Catalysed by S-(hydroxymethyl)glutathione dehydrogenase / alcohol dehydrogenase: SCMU_01830, SCMU_01840; alcohol dehydrogenase, propanol-preferring: adh_1 (SCMU_05380), SCMU_20550, SCMU_40370.

Compounds on the reference map, across all species:
Pyruvate; Succinate; L-Tyrosine; Fumarate; Phenol; Acetoacetate; Succinate semialdehyde; 3,4-Dihydroxy-L-phenylalanine; Tyramine; Hydroquinone; Homogentisate; L-Noradrenaline; 2,5-Dihydroxybenzoate; 4-Hydroxyphenylacetate; L-Adrenaline; 4-Coumarate; Dopaquinone; 4-Maleylacetoacetate; 3,5-Diiodo-L-tyrosine; 4-Fumarylacetoacetate; 3,4-Dihydroxyphenylacetate; 3-(4-Hydroxyphenyl)pyruvate; Maleic acid; L-Dopachrome; Thyroxine; Rosmarinate; Maleylpyruvate; N-Methyltyramine; Triiodothyronine; 3-Fumarylpyruvate; 3-Iodo-L-tyrosine; 2-Oxohept-3-enedioate; 4-Chlorophenylacetate; Dopamine; 4-Hydroxyphenylacetaldehyde; (R)-3-(4-Hydroxyphenyl)lactate; 3,4-Dihydroxyphenylacetaldehyde; 3-(3,4-Dihydroxyphenyl)pyruvate; 5-Carboxy-2-oxohept-3-enedioate; 5,6-Dihydroxyindole-2-carboxylate; 5-Carboxymethyl-2-hydroxymuconate; 3-Amino-3-(4-hydroxyphenyl)propanoate; 2-Hydroxy-5-carboxymethylmuconate semialdehyde; 4-(L-Alanin-3-yl)-2-hydroxy-cis,cis-muconate 6-semialdehyde; 5-(L-Alanin-3-yl)-2-hydroxy-cis,cis-muconate 6-semialdehyde; 4-Hydroxyphenylacetyl-CoA; 2-Hydroxy-3-(4-hydroxyphenyl)propenoate; 3,4-Dihydroxyphenylethyleneglycol; 3,4-Dihydroxymandelaldehyde; 5,6-Dihydroxyindole; Indole-5,6-quinone; 3,4-Dihydroxymandelate; 3-Methoxy-4-hydroxyphenylacetaldehyde; Homovanillate; 3-Methoxy-4-hydroxyphenylglycolaldehyde; 3-Methoxy-4-hydroxymandelate; Gentisate aldehyde; 3-Methoxytyramine; L-Metanephrine; L-Normetanephrine; 3-Hydroxyphenylacetate; 3-Methoxy-4-hydroxyphenylethyleneglycol; 4-Hydroxyphenylacetylglutamic acid; p-Hydroxyphenylacetylglycine; 2-Hydroxyhepta-2,4-dienedioate; 2-Carboxy-2,3-dihydro-5,6-dihydroxyindole; 4-Hydroxyphenylethanol; Salidroside; Stizolobate; Stizolobinate; Hordenine; 2,4-Dihydroxyhept-2-enedioate; 3,4-Dihydroxyphenylpropanoate; Cysteinyldopa; Phaeomelanin; Eumelanin; 5,6-Indolequinone-2-carboxylic acid; (R)-3-(3,4-Dihydroxyphenyl)lactate; Atromentin

The pathway described above: Tyrosine metabolism - Sinomonas cyclohexanicum
KEGG pathway ccyc00350
Class: Metabolism > Amino acid metabolism

Related pathways:
* Citrate cycle (TCA cycle); Phenylalanine metabolism; Phenylalanine, tyrosine and tryptophan biosynthesis; Pyruvate metabolism; Butanoate metabolism
